AGORA2 Roseburia inulinivorans ERR1022345: Pyruvate metabolism
Organism: Roseburia inulinivorans ERR1022345
15 reactions and 16 genes.

reaction | equation | compartment | EC | gene rule | PMID
aldehyde dehydrogenase (aminoacetaldehyde, nad[c]) | Aminoacetaldehyde + H2O + NAD+ ⇌ Glycine + 2 H+ + NADH | cytosol | 1.2.1.3 | ERR1022345.contigs.RAST.CDS.56 | -
alcohol dehydrogenase (glycerol) | D-Glyceraldehyde + H+ + NADH ⇌ Glycerol + NAD+ | cytosol | 1.1.1.1 | ERR1022345.contigs.RAST.CDS.1857 | -
Hydroxyacylglutathione Hydrolase | H2O + (R)-S-lactoylglutathionate(1-) → Reduced glutathione + H+ + D-lactate | cytosol | 3.1.2.6 | ERR1022345.contigs.RAST.CDS.1059 | -
D-Lactate Dehydrogenase | D-lactate + NAD+ ⇌ H+ + NADH + Pyruvate | cytosol | 1.1.1.28 | - | -
pyruvate formate lyase | CoA + Pyruvate → Acetyl-CoA + Formate | cytosol | 2.3.1.54 | ERR1022345.contigs.RAST.CDS.3318 or ERR1022345.contigs.RAST.CDS.3317 | -
Acetyl-CoA:carbon-dioxide ligase (ADP-forming) | Acetyl-CoA + Carboxybiotin-carboxyl-carrier protein → Holocarboxylase (biotin covalent bound to Lys residue of apoC) + Malonyl-CoA | cytosol | 6.4.1.2 | ERR1022345.contigs.RAST.CDS.3700 and (ERR1022345.contigs.RAST.CDS.3700 or ERR1022345.contigs.RAST.CDS.841) | -
Pyruvate-flavodoxin oxidoreductase (EC 1.2.7.-) | Acetyl-CoA + CO2 + Reduced ferredoxin ⇌ CoA + Oxidized ferredoxin + H+ + Pyruvate | cytosol | 1.2.7.1 | ERR1022345.contigs.RAST.CDS.3181 | -
phosphotransacetylase | Acetyl-CoA + phosphate ⇌ Acetyl phosphate + CoA | cytosol | 2.3.1.8 | ERR1022345.contigs.RAST.CDS.2230 | -
acetate kinase | Acetate + ATP ⇌ Acetyl phosphate + ADP | cytosol | 2.7.2.1 | ERR1022345.contigs.RAST.CDS.2077 | -
acylphosphatase (2) | Acetyl phosphate + H2O → Acetate + H+ + phosphate | cytosol | 3.6.1.7 | ERR1022345.contigs.RAST.CDS.2604 | -
L-Lactate dehydrogenase, irreversible | 2 Ferricytochrome c + L-lactate → 2 Ferrocytochrome C + 2 H+ + Pyruvate | cytosol | - | ERR1022345.contigs.RAST.CDS.606 or ERR1022345.contigs.RAST.CDS.3374 | -
L-Lactate dehydrogenase (ubiquinone) | L-lactate + Ubiquinone-8 → Pyruvate + Ubiquinol-8 | cytosol | 1.1.2.3 | ERR1022345.contigs.RAST.CDS.606 or ERR1022345.contigs.RAST.CDS.3374 | -
L-Lactate dehydrogenase (menaquinone) | L-lactate + Menaquinone 8 → Menaquinol 8 + Pyruvate | cytosol | 1.1.2.3 | ERR1022345.contigs.RAST.CDS.3374 or ERR1022345.contigs.RAST.CDS.606 | -
Malic Enzyme (NADP) | L-malate + NADP+ → CO2 + NADPH + Pyruvate | cytosol | 1.1.1.40 | ERR1022345.contigs.RAST.CDS.2144 | -
Methylglyoxal Synthase | Dihydroxyacetone phosphate → methylglyoxal + phosphate | cytosol | 4.2.3.3 | ERR1022345.contigs.RAST.CDS.3444 or ERR1022345.contigs.RAST.CDS.2401 | -